Organism: Arsukibacterium ikkense. Proteins placed by automatic annotation (unreviewed entries).

Sub-pathway: L-glutamate 5-semialdehyde from L-glutamate
Step 1 of 2: glutamate 5-kinase (EC 2.7.2.11). Genes: proB (WG68_17210, A0A0M2V056), proB (WG68_11750, A0A0M2V7I8)
  L-glutamate + ATP = L-glutamyl 5-phosphate + ADP [RHEA:14877]
Step 2 of 2: glutamate-5-semialdehyde dehydrogenase (EC 1.2.1.41). Genes: proA (WG68_17205, A0A0M2V0S8)
  L-glutamate 5-semialdehyde + phosphate + NADP(+) = L-glutamyl 5-phosphate + NADPH + H(+) [RHEA:19541]

Sub-pathway: L-proline from L-glutamate 5-semialdehyde
Step 1 of 1: pyrroline-5-carboxylate reductase (EC 1.5.1.2). Genes: proC (WG68_09470, A0A0M2V4C9)
  L-proline + NADP(+) = (S)-1-pyrroline-5-carboxylate + NADPH + 2 H(+) [RHEA:14109]
  L-proline + NAD(+) = (S)-1-pyrroline-5-carboxylate + NADH + 2 H(+) [RHEA:14105]

Pathway: L-proline biosynthesis (amino-acid biosynthesis) in Arsukibacterium ikkense.
